Pathway: Fructose and mannose metabolism - Kryptolebias marmoratus (mangrove rivulus)
KEGG pathway kmr00051
Organism: Kryptolebias marmoratus (mangrove rivulus) (Eukaryotes > Animals > Fishes > other Teleostei)
The steps and any description are KEGG's general ones. This genome's genes are matched to them by orthology.
Class: Metabolism > Carbohydrate metabolism

GDP-Man biosynthesis, Man => GDP-Man (module M01015, complete in this genome):
1) D-Mannose => D-Mannose 6-phosphate. ATP + D-Mannose <=> ADP + D-Mannose 6-phosphate (R01326, EC 2.7.1.1). Catalysed by hexokinase: 108228271, 108228305, hk2 (108235004), hk1 (108237405), 108237421, 108245317.
2) D-Mannose 6-phosphate <=> D-Mannose 1-phosphate (R01818, EC 5.4.2.8). Catalysed by phosphomannomutase: pmm2 (108228264), pmm1 (108236210).
3) D-Mannose 1-phosphate => GDP-mannose. GTP + D-Mannose 1-phosphate <=> Diphosphate + GDP-mannose (R00885, EC 2.7.7.13). Catalysed by mannose-1-phosphate guanylyltransferase: gmppaa (108238499), gmppb (108244887).

GDP-L-Fuc biosynthesis, GDP-Man => GDP-L-Fuc (module M01016, complete in this genome):
1) GDP-mannose => GDP-4-dehydro-6-deoxy-D-mannose. GDP-mannose <=> GDP-4-dehydro-6-deoxy-D-mannose + H2O (R00888, EC 4.2.1.47). Catalysed by GDPmannose 4,6-dehydratase: gmds (108243556).
2) GDP-4-dehydro-6-deoxy-D-mannose => GDP-L-fucose. GDP-L-fucose + NADP+ <=> GDP-4-dehydro-6-deoxy-D-mannose + NADPH + H+ (R05692, EC 1.1.1.271). Catalysed by GDP-L-fucose synthase: 108243566.

Further reactions:
- D-Fructose 6-phosphate <=> D-Mannose 6-phosphate. D-Mannose 6-phosphate <=> D-Fructose 6-phosphate (R00772, EC 5.3.1.8). Catalysed by mannose-6-phosphate isomerase: mpi (108245743).
- D-Fructose => D-Fructose 6-phosphate. ATP + D-Fructose <=> ADP + D-Fructose 6-phosphate (R00760, EC 2.7.1.1). Catalysed by hexokinase: 108228271, 108228305, hk2, hk1, 108237421, 108245317.
- D-Fructose 6-phosphate => D-Fructose 1,6-bisphosphate. ATP + D-Fructose 6-phosphate <=> ADP + D-Fructose 1,6-bisphosphate (R00756, EC 2.7.1.11). Catalysed by 6-phosphofructokinase 1: pfkmb (108235781), pfkla (108240770), 108243848, 108244612, pfkpa (108247344).
- D-Fructose 1,6-bisphosphate => D-Fructose 6-phosphate. D-Fructose 1,6-bisphosphate + H2O <=> D-Fructose 6-phosphate + Orthophosphate (R00762, EC 3.1.3.11). Catalysed by fructose-1,6-bisphosphatase I: fbp1b (108242589), fbp2 (108245833), fbp1a (108245889).
- D-Fructose 1,6-bisphosphate <=> D-Glyceraldehyde 3-phosphate. D-Fructose 1,6-bisphosphate <=> Glycerone phosphate + D-Glyceraldehyde 3-phosphate (R01068, EC 4.1.2.13). Catalysed by fructose-bisphosphate aldolase, class I: aldocb (108237013), aldob (108242410), aldoca (108247274), aldoab (108249121).
- D-Glyceraldehyde 3-phosphate <=> Glycerone phosphate (R01015, EC 5.3.1.1). Catalysed by triosephosphate isomerase (TIM): tpi1b (108235445), 108242621.
- beta-D-Fructose 2,6-bisphosphate => D-Fructose 6-phosphate. beta-D-Fructose 2,6-bisphosphate + H2O <=> D-Fructose 6-phosphate + Orthophosphate (R00763, EC 3.1.3.46). Catalysed by 6-phosphofructo-2-kinase / fructose-2,6-biphosphatase 3: pfkfb3 (108245541); fructose-2,6-bisphosphatase: tigarb (108233281), tigara (108237490); 6-phosphofructo-2-kinase / fructose-2,6-biphosphatase 1: pfkfb1 (108237626), si:dkey-96f10.1 (108249714); 6-phosphofructo-2-kinase / fructose-2,6-biphosphatase 2: pfkfb2b (108231629), 108232124; 6-phosphofructo-2-kinase / fructose-2,6-biphosphatase 4: pfkfb4b (108235729), 108241214.
- D-Fructose => D-Fructose 1-phosphate. ATP + D-Fructose <=> ADP + D-Fructose 1-phosphate (R00866, EC 2.7.1.3). Catalysed by ketohexokinase: khk (108251243).
- D-Fructose 1-phosphate <=> Glycerone phosphate + D-Glyceraldehyde (R02568, EC 4.1.2.13). Catalysed by fructose-bisphosphate aldolase, class I: aldocb, aldob, aldoca, aldoab.
- D-Glyceraldehyde => D-Glyceraldehyde 3-phosphate. ATP + D-Glyceraldehyde <=> ADP + D-Glyceraldehyde 3-phosphate (R01059, EC 2.7.1.28). Catalysed by triose/dihydroxyacetone kinase / FAD-AMP lyase (cyclizing): tkfc (108249671).
- beta-D-Fructose 2,6-bisphosphate => beta-D-Fructose 6-phosphate. beta-D-Fructose 2,6-bisphosphate + H2O <=> beta-D-Fructose 6-phosphate + Orthophosphate (R02731, EC 3.1.3.46). Catalysed by 6-phosphofructo-2-kinase / fructose-2,6-biphosphatase 3: pfkfb3; fructose-2,6-bisphosphatase: tigarb, tigara.
- D-Sorbitol <=> D-Fructose. D-Sorbitol + NAD+ <=> D-Fructose + NADH + H+ (R00875, EC 1.1.1.14). Catalysed by L-iditol 2-dehydrogenase: sord (108250849).
- D-Sorbitol <=> alpha-D-Glucose. D-Sorbitol + NADP+ <=> alpha-D-Glucose + NADPH + H+ (R01787, EC 1.1.1.21). Catalysed by aldehyde reductase: 108240995.
- L-Fucose => L-Fucose 1-phosphate. ATP + L-Fucose <=> ADP + L-Fucose 1-phosphate (R03161, EC 2.7.1.52). Catalysed by fucokinase: 108229648.
- L-Fucose 1-phosphate <=> GDP-L-fucose. GTP + L-Fucose 1-phosphate <=> Diphosphate + GDP-L-fucose (R01951, EC 2.7.7.30). Catalysed by fucose-1-phosphate guanylyltransferase: fpgt (108230810).
- L-Fuconate => 2-Dehydro-3-deoxy-L-fuconate. L-Fuconate <=> 2-Dehydro-3-deoxy-L-fuconate + H2O (R03688, EC 4.2.1.68). Catalysed by L-fuconate dehydratase: enosf1 (108230447).
- alpha-L-Fucopyranose <=> beta-L-Fucopyranose (R10764, EC 5.1.3.29). Catalysed by L-fucose mutarotase: fuom (108234033).

Modules complete in this genome:
- GDP-L-Fuc biosynthesis, GDP-Man => GDP-L-Fuc (M01016)
- GDP-Man biosynthesis, Man => GDP-Man (M01015)
- GDP-Man biosynthesis, Fru-6P => GDP-Man (M01000)
